Organism: Buteo japonicus. Proteins placed by automatic annotation (unreviewed entries).

Sub-pathway: N-formimidoyl-L-glutamate from L-histidine
Step 1 of 3: histidine ammonia-lyase (EC 4.3.1.3). Genes: ENSBJAG00000006143.1 (A0A8C0AYF8)
  L-histidine = trans-urocanate + NH4(+) [RHEA:21232]
Step 2 of 3: urocanate hydratase (EC 4.2.1.49). Genes: ENSBJAG00000012522.1 (A0A8C0BNY2)
  4-imidazolone-5-propanoate = trans-urocanate + H2O [RHEA:13101]
Step 3 of 3: imidazolonepropionase (EC 3.5.2.7). Genes: ENSBJAG00000006155.1 (A0A8C0AY94)
  4-imidazolone-5-propanoate + H2O = N-formimidoyl-L-glutamate [RHEA:23660]

Not placed at a step:
Other members. Genes: ENSBJAG00000002971.1 (A0A8C0APD2), ENSBJAG00000012522.1 (A0A8C0BLT5)

Pathway: L-histidine degradation into L-glutamate (amino-acid degradation) in Buteo japonicus.
